L-methionine biosynthesis via salvage pathway in Shinella granuli

Class: Amino-acid biosynthesis. Proteins placed by automatic annotation (unreviewed entries).

Sub-pathway: L-methionine from S-methyl-5-thio-alpha-D-ribose 1-phosphate
Step 1 of 6: S-methyl-5-thioribose-1-phosphate isomerase (EC 5.3.1.23). Genes: mtnA (EV665_10621, A0A4R2CX98)
  5-(methylsulfanyl)-alpha-D-ribose 1-phosphate = 5-(methylsulfanyl)-D-ribulose 1-phosphate [RHEA:19989]
  5-deoxy-alpha-D-ribose 1-phosphate = 5-deoxy-D-ribulose 1-phosphate [RHEA:61296]
